XMP biosynthesis via de novo pathway in Rhizophagus irregularis DAOM 197198w

Class: Purine metabolism. Proteins placed by automatic annotation (unreviewed entries).

Sub-pathway: XMP from IMP
Step 1 of 1: IMP dehydrogenase (EC 1.1.1.205). Genes: RirG_027200 (A0A015NCY1)
  IMP + NAD(+) + H2O = XMP + NADH + H(+) [RHEA:11708]
